One subsystem of 16bestgem Heterosigma akashiwo, a genome-scale metabolic model of Heterosigma akashiwo: 7 reactions and 47 genes.

1. 2-Phospho-D-glycerate hydro-lyase
   2-phospho-D-glycerate ⇌ phosphoenolpyruvate + H2O  (cytosol)
   Genes: (H_akashiwo_Contig631_10_1 and H_akashiwo_Contig569_16_1) or (H_akashiwo_Contig18_70_1) or (H_akashiwo_Contig631_10_1 and H_akashiwo_Contig569_16_1 and H_akashiwo_Contig755_15_1) or (H_akashiwo_Contig792_3_1) or (H_akashiwo_Contig53_22_1)

2. ATP:pyruvate O2-phosphotransferase
   H+ + phosphoenolpyruvate + ADP → pyruvate + ATP  (cytosol)
   Genes: (H_akashiwo_Contig71_27_1) or (H_akashiwo_Contig694_24_1) or (H_akashiwo_Contig61_38_1) or (H_akashiwo_Contig900_10_1)

3. phosphoglycerate mutase
   2-phospho-D-glycerate ⇌ 3-phospho-D-glycerate  (cytosol)
   Genes: (H_akashiwo_Contig244_6_1) or (H_akashiwo_Contig732_4_1 and H_akashiwo_Contig2_3_2 and H_akashiwo_Contig9_42_1) or (H_akashiwo_Contig466_17_1 and H_akashiwo_Contig206_12_1 and H_akashiwo_Contig18_72_1) or (H_akashiwo_Contig2_192_1) or (H_akashiwo_Contig305_1_1 and H_akashiwo_Contig305_2_1) or (H_akashiwo_Contig2062_4_1 and H_akashiwo_Contig1629_12_1 and H_akashiwo_Contig1629_13_1 and H_akashiwo_Contig2_192_1) or (H_akashiwo_Contig1873_3_1) or (H_akashiwo_Contig406_8_1)

4. 1,6-Diphosphofructose aldolase
   β-D-fructofuranose 1,6-bisphosphate ⇌ D-glyceraldehyde 3-phosphate + glycerone phosphate  (cytosol)
   Genes: (H_akashiwo_Contig61_22_1) or (H_akashiwo_Contig501_2_1 and H_akashiwo_Contig386_5_1) or (H_akashiwo_Contig568_8_1) or (H_akashiwo_Contig26_66_1) or (H_akashiwo_Contig241_21_1 and H_akashiwo_Contig528_19_1) or (H_akashiwo_Contig501_2_1 and H_akashiwo_Contig386_5_1 and H_akashiwo_Contig910_10_1) or (H_akashiwo_Contig910_10_1) or (H_akashiwo_Contig4303_1_2) or (H_akashiwo_Contig2159_4_1) or (H_akashiwo_Contig2159_6_1)

5. D-Glyceraldehyde-3-phosphate ketol-isomerase
   D-glyceraldehyde 3-phosphate ⇌ glycerone phosphate  (cytosol)
   Genes: (H_akashiwo_Contig347_9_2 and H_akashiwo_Contig572_12_1 and H_akashiwo_Contig438_5_1) or (H_akashiwo_Contig492_11_1 and H_akashiwo_Contig23_39_1) or (H_akashiwo_Contig2497_3_1) or (H_akashiwo_Contig91_17_1)

6. beta-D-Glucose 6-phosphate ketol-isomerase
   α-D-glucose 6-phosphate ⇌ β-D-fructofuranose 6-phosphate  (cytosol)
   Genes: (H_akashiwo_Contig32_69_6) or (H_akashiwo_Contig500_5_1) or (H_akashiwo_Contig444_10_1)

7. ADP:D-glucose 6-phosphotransferase
   D-glucopyranose + ADP → D-glucopyranose 6-phosphate + AMP + H+  (cytosol)
   Genes: H_akashiwo_Contig797_4_1

Genes: H_akashiwo_Contig631_10_1, H_akashiwo_Contig569_16_1, H_akashiwo_Contig18_70_1, H_akashiwo_Contig755_15_1, H_akashiwo_Contig792_3_1, H_akashiwo_Contig53_22_1, H_akashiwo_Contig244_6_1, H_akashiwo_Contig732_4_1, H_akashiwo_Contig2_3_2, H_akashiwo_Contig9_42_1, H_akashiwo_Contig466_17_1, H_akashiwo_Contig206_12_1, H_akashiwo_Contig18_72_1, H_akashiwo_Contig2_192_1, H_akashiwo_Contig305_1_1, H_akashiwo_Contig305_2_1, H_akashiwo_Contig2062_4_1, H_akashiwo_Contig1629_12_1, H_akashiwo_Contig1629_13_1, H_akashiwo_Contig1873_3_1, H_akashiwo_Contig406_8_1, H_akashiwo_Contig61_22_1, H_akashiwo_Contig501_2_1, H_akashiwo_Contig386_5_1, H_akashiwo_Contig568_8_1, H_akashiwo_Contig26_66_1, H_akashiwo_Contig241_21_1, H_akashiwo_Contig528_19_1, H_akashiwo_Contig910_10_1, H_akashiwo_Contig4303_1_2, H_akashiwo_Contig2159_4_1, H_akashiwo_Contig2159_6_1, H_akashiwo_Contig71_27_1, H_akashiwo_Contig694_24_1, H_akashiwo_Contig61_38_1, H_akashiwo_Contig900_10_1, H_akashiwo_Contig32_69_6, H_akashiwo_Contig500_5_1, H_akashiwo_Contig444_10_1, H_akashiwo_Contig797_4_1, H_akashiwo_Contig347_9_2, H_akashiwo_Contig572_12_1, H_akashiwo_Contig438_5_1, H_akashiwo_Contig492_11_1, H_akashiwo_Contig23_39_1, H_akashiwo_Contig2497_3_1, H_akashiwo_Contig91_17_1

Subsystem: glycolysis V (Pyrococcus)